Organism: Glycine soja

Inferred computationally, by protein orthology, from the curated rice pathway; names of forms and residue numbers follow that pathway's proteins.

Steps in order:

Step 1. Mannokinase
Reaction: Man + ATP → Man6P + ADP
Takes place in: cytosol
Catalysed by: Homologues of hexokinase 3 (LOC_OS01G71320), mannokinase activity (EC 2.7.1.7)
Where:
  Man = D-mannopyranose
  Man6P = D-mannopyranose 6-phosphate(2-)
  Homologues of hexokinase 3 (LOC_OS01G71320) = any of LOC114377610, LOC114425599, LOC114378095, LOC114374110
Followed by: step 2
Leads on, in another pathway, to: Conversion of M6P to M1P; Conversion of F6P to M6P

Step 2. mannose-6-phosphate->fructose-6-phosphate
Reaction: Man6P → Fru(6)P
Takes place in: cytosol
Where:
  Fru(6)P = beta-D-fructofuranose 6-phosphate(2-)
Follows, from another pathway: Conversion of G6P to F6P

Participating genes (4): LOC114374110, LOC114377610, LOC114378095, LOC114425599

These steps make up the pathway: Mannose degradation
Plant Reactome R-GSO-1119595; GO: mannose catabolic process (GO:0019309)

Part of: Carbohydrate metabolism